Organism: Prasinoderma coloniale
Source: MapMan bin assignment (PLAZA 5.0)

Class-I activities (6):
PRCOL_00004531, PRCOL_00000601, PRCOL_00001432, PRCOL_00001481, PRCOL_00002496, PRCOL_00000660

Class-II (4):
PRCOL_00001278, PRCOL_00005198, PRCOL_00001547, PRCOL_00003202

Class-III (2):
PRCOL_00005844, PRCOL_00003492

MapMan bin: Chromatin organisation > post-translational histone modification > histone deacetylation > HD1 histone deacetylase family
Identifier: 12.3.2.1
Parent bin: Chromatin organisation > post-translational histone modification > histone deacetylation
Child terms with annotated genes: Chromatin organisation > post-translational histone modification > histone deacetylation > HD1 histone deacetylase family > class-I histone deacetylase activities (6); Chromatin organisation > post-translational histone modification > histone deacetylation > HD1 histone deacetylase family > class-II histone deacetylase (4); Chromatin organisation > post-translational histone modification > histone deacetylation > HD1 histone deacetylase family > class-III histone deacetylase (2)
